Organism: Blastochloris tepida. Proteins placed by automatic annotation (unreviewed entries).

Sub-pathway: L-threonine from L-aspartate
Step 1 of 5: aspartate kinase (EC 2.7.2.4). Genes: BLTE_00200 (A0A348FVK2)
  L-aspartate + ATP = 4-phospho-L-aspartate + ADP [RHEA:23776]
Step 2 of 5: aspartate-semialdehyde dehydrogenase (EC 1.2.1.11). Genes: asd (BLTE_34080, A0A348G590)
  L-aspartate 4-semialdehyde + phosphate + NADP(+) = 4-phospho-L-aspartate + NADPH + H(+) [RHEA:24284]
Step 4 of 5: homoserine kinase (EC 2.7.1.39). Genes: thrB (BLTE_04550, A0A348FWT7)
  L-homoserine + ATP = O-phospho-L-homoserine + ADP + H(+) [RHEA:13985]
Step 5 of 5: threonine synthase (EC 4.2.3.1). Genes: thrC (BLTE_25210, A0A348G2Q3)
  O-phospho-L-homoserine + H2O = L-threonine + phosphate [RHEA:10840]

Not placed at a step:
Other members. Genes: hom (BLTE_19380, A0A348G120)

Pathway: L-threonine biosynthesis (amino-acid biosynthesis) in Blastochloris tepida.
